One subsystem of AGORA2 Serratia marcescens subsp marcescens Db11, a genome-scale metabolic model of Serratia marcescens subsp marcescens Db11, version 2.01: 14 reactions and 33 genes.

1. 3, 4-Dihydroxyphenylethyleneglycol:NAD+ Oxidoreductase, EC 1.1.1.1
   3,4-Dihydroxymandelaldehyde + H+ + NADH <-> 3,4-Dihydroxyphenylethyleneglycol + NAD+  (cytosol)
   Genes: g.245248.CDS.3119 or g.245248.CDS.3904 or g.245248.CDS.1364 or g.245248.CDS.1276 or g.245248.CDS.3775 or g.245248.CDS.1851 or g.245248.CDS.4522

2. 3-Hydroxyphenylacetate,NADH:oxygen oxidoreductase (3-hydroxylating), EC 1.14.13.3
   3-Hydroxyphenylacetate + H+ + NADH + O2 -> (3,4-dihydroxyphenyl)acetate + H2O + NAD+  (cytosol)
   Genes: g.245248.CDS.4488

3. 3,4-dihydroxyphenylacetate 2,3-dioxygenase, EC 1.13.11.15
   (3,4-dihydroxyphenyl)acetate + O2 -> 5-Carboxymethyl-2-hydroxymuconate semialdehyde + H+  (cytosol)
   Genes: g.245248.CDS.4660 or g.245248.CDS.4660

4. 4 carboxy 2 hydroxymuconate 6 semialdehyde dehydrogenase, EC 1.1.1.312
   5-Carboxymethyl-2-hydroxymuconate semialdehyde + H2O + NAD+ -> 5-Carboxymethyl-2-hydroxymuconate + 2 H+ + NADH  (cytosol)
   Genes: g.245248.CDS.4257

5. 5 carboxymethyl 2 hydroxymuconate delta isomerase, EC 5.3.3.10
   5-Carboxymethyl-2-hydroxymuconate <-> 5-Carboxy-2-oxohept-3-enedioate  (cytosol)
   Genes: g.245248.CDS.4402

6. 5 carboxy 2 oxohept 3 enedioate decarboxylation, EC 4.1.1.68
   5-Carboxy-2-oxohept-3-enedioate + H+ -> 2-Hydroxyhepta-2-4-dienedioate + CO2  (cytosol)
   Genes: g.245248.CDS.4122 or g.245248.CDS.4556

7. 2-hydroxyhepta-2,4-diene-1,7-dioate isomerase, EC 4.1.1.68
   2-Hydroxyhepta-2-4-dienedioate <-> 2-Oxohept-3-ene-1,7-dioate  (cytosol)
   Genes: g.245248.CDS.4122 or g.245248.CDS.4556

8. 2-oxo-hept-3-ene-1,7-dioate hydratase, EC 4.2.1.-
   2-Oxohept-3-ene-1,7-dioate + H2O -> 2,4-Dihydroxyhept-2-enedioate  (cytosol)
   Genes: g.245248.CDS.4060

9. 2,4-dihydroxyhept-2-ene-1,7-dioic acid aldolase, EC 4.1.2.52
   2,4-Dihydroxyhept-2-enedioate -> Pyruvate + Succinic semialdehyde  (cytosol)
   Genes: g.245248.CDS.4623

10. 4-hydroxyphenylacetate,nadh[c]:oxygen oxidoreductase (3-hydroxylating), EC 1.14.13.3
   4-hydroxyphenylacetate + H+ + NADH + O2 -> (3,4-dihydroxyphenyl)acetate + H2O + NAD+  (cytosol)
   Genes: g.245248.CDS.4488

11. Arogenate dehydrogenase (NAD+), EC 1.3.1.43
   L-Arogenate + NAD+ <-> CO2 + NADH + L-tyrosine  (cytosol)
   Genes: 615.1.peg.3937

12. Tyrosine Transaminase, EC 2.6.1.1, 2.6.1.5, 2.6.1.57, 2.6.1.9
   2-Oxoglutarate + L-tyrosine <-> 3-(4-hydroxyphenyl)pyruvate + L-glutamate  (cytosol)
   Genes: (g.245248.CDS.2300 or g.245248.CDS.475 or g.245248.CDS.1989 or g.245248.CDS.3665 or g.245248.CDS.3872 or g.245248.CDS.264 or g.245248.CDS.2747 or g.245248.CDS.2343 or g.245248.CDS.3125 or g.245248.CDS.1460 or g.245248.CDS.4362 or g.245248.CDS.1916 or g.245248.CDS.2700 or g.245248.CDS.3768) or g.245248.CDS.3490 or (g.245248.CDS.403 and unknown gene)

13. prephenate dehydrogenase, EC 1.3.1.12
   NAD+ + Prephenate -> 3-(4-hydroxyphenyl)pyruvate + CO2 + NADH  (cytosol)
   Genes: 615.1.peg.3937

14. PrephenateNADP+ oxidoreductase(decarboxylating), EC 1.3.1.13
   NADP+ + Prephenate -> 3-(4-hydroxyphenyl)pyruvate + CO2 + NADPH  (cytosol)
   Genes: g.245248.CDS.550

Genes: g.245248.CDS.3119, g.245248.CDS.3904, g.245248.CDS.1364, g.245248.CDS.1276, g.245248.CDS.3775, g.245248.CDS.1851, g.245248.CDS.4522, g.245248.CDS.4488, g.245248.CDS.4257, g.245248.CDS.4122, g.245248.CDS.4556, g.245248.CDS.4402, g.245248.CDS.4623, g.245248.CDS.4660, 615.1.peg.3937, g.245248.CDS.4060, g.245248.CDS.550, g.245248.CDS.2300, g.245248.CDS.475, g.245248.CDS.1989, g.245248.CDS.3665, g.245248.CDS.3872, g.245248.CDS.264, g.245248.CDS.2747, g.245248.CDS.2343, g.245248.CDS.3125, g.245248.CDS.1460, g.245248.CDS.4362, g.245248.CDS.1916, g.245248.CDS.2700, g.245248.CDS.3768, g.245248.CDS.3490, g.245248.CDS.403

Subsystem: Tyrosine metabolism